# RNA biosynthesis > organelle machinery > RNA polymerase activities > plastid-encoded RNA polymerase (PEP) complex > core components > core component RpoC1

Organism: Marchantia polymorpha
Source: MapMan bin assignment (MapMan store resource 538)

Genes assigned to this bin (1):
- yp_009479594.1

Identifier: 15.6.1.2.1.3
Parent bin: RNA biosynthesis > organelle machinery > RNA polymerase activities > plastid-encoded RNA polymerase (PEP) complex > core components
